(R)-pantothenate biosynthesis in Pararcticibacter amylolyticus

Class: Cofactor biosynthesis. Proteins placed by automatic annotation (unreviewed entries).

Sub-pathway: (R)-pantoate from 3-methyl-2-oxobutanoate
Step 1 of 2: 3-methyl-2-oxobutanoate hydroxymethyltransferase (EC 2.1.2.11). Genes: panB (DDR33_16660, A0A2U2PE55)
  (6R)-5,10-methylene-5,6,7,8-tetrahydrofolate + 3-methyl-2-oxobutanoate + H2O = 2-dehydropantoate + (6S)-5,6,7,8-tetrahydrofolate [RHEA:11824]
Step 2 of 2: 2-dehydropantoate 2-reductase (EC 1.1.1.169). Genes: DDR33_18310 (A0A2U2PDP0)
  (R)-pantoate + NADP(+) = 2-dehydropantoate + NADPH + H(+) [RHEA:16233]

Sub-pathway: beta-alanine from L-aspartate
Step 1 of 1: aspartate 1-decarboxylase (EC 4.1.1.11). Genes: panD (DDR33_09160, A0A2U2PIJ3)
  L-aspartate + H(+) = beta-alanine + CO2 [RHEA:19497]

Sub-pathway: (R)-pantothenate from (R)-pantoate and beta-alanine
Step 1 of 1: pantoate--beta-alanine ligase (AMP-forming) (EC 6.3.2.1). Genes: panC (DDR33_09165, A0A2U2PI62)
  (R)-pantoate + beta-alanine + ATP = (R)-pantothenate + AMP + diphosphate + H(+) [RHEA:10912]
